D-ribose degradation in Leishmania panamensis

Class: Carbohydrate metabolism. Proteins placed by automatic annotation (unreviewed entries).

Sub-pathway: D-ribose 5-phosphate from beta-D-ribopyranose
Step 2 of 2: ribokinase (EC 2.7.1.15). Genes: LPMP_270410 (A0A088RTD8)
  D-ribose + ATP = D-ribose 5-phosphate + ADP + H(+) [RHEA:13697]
